7-cyano-7-deazaguanine biosynthesis in Amazonocrinis nigriterrae CENA67

Class: Purine metabolism. Proteins placed by automatic annotation (unreviewed entries).

Member: 6-carboxytetrahydropterin synthase (EC 4.1.2.50). Genes: I8748_28010 (A0A8J7HX78), I8748_20835 (A0A8J7HY49), I8748_32295 (A0A8J7I0M9)
  7,8-dihydroneopterin 3'-triphosphate + H2O = 6-carboxy-5,6,7,8-tetrahydropterin + triphosphate + acetaldehyde + 2 H(+) [RHEA:27966]
Member: 7-carboxy-7-deazaguanine synthase (EC 4.3.99.3). Genes: queE (I8748_07315, A0A8J7HLV2)
  6-carboxy-5,6,7,8-tetrahydropterin + H(+) = 7-carboxy-7-carbaguanine + NH4(+) [RHEA:27974]
Member: 7-cyano-7-deazaguanine synthase (EC 6.3.4.20). Genes: queC (I8748_21890, A0A8J7HSQ3)
  7-carboxy-7-carbaguanine + NH4(+) + 2 ATP = 7-cyano-7-carbaguanine + 2 AMP + 2 diphosphate + 2 H(+) [RHEA:27982]
